Organism: Haloferax denitrificans ATCC 35960. Proteins placed by automatic annotation (unreviewed entries).

Sub-pathway: cob(II)yrinate a,c-diamide from sirohydrochlorin (anaerobic route)
Step 8 of 10: cobalt-precorrin-6B (C(15))-methyltransferase [decarboxylating] (EC 2.1.1.196). Genes: cbiT (C438_06647, M0JEC0)
  Co-precorrin-6B + S-adenosyl-L-methionine = Co-precorrin-7 + S-adenosyl-L-homocysteine + CO2 [RHEA:36067]
Step 10 of 10: cobyrinate a,c-diamide synthase (glutamine-hydrolyzing) (EC 6.3.5.11). Genes: cbiA (C438_03652, M0JIE8)
  cob(II)yrinate + 2 L-glutamine + 2 ATP + 2 H2O = cob(II)yrinate a,c diamide + 2 L-glutamate + 2 ADP + 2 phosphate + 2 H(+) [RHEA:26289]

Sub-pathway: adenosylcobalamin from cob(II)yrinate a,c-diamide
Step 7 of 7: adenosylcobinamide-GDP ribazoletransferase (EC 2.7.8.26). Genes: cobS (C438_14881, M0IY53)
  alpha-ribazole + adenosylcob(III)inamide-GDP = adenosylcob(III)alamin + GMP + H(+) [RHEA:16049]
  alpha-ribazole 5'-phosphate + adenosylcob(III)inamide-GDP = adenosylcob(III)alamin 5'-phosphate + GMP + H(+) [RHEA:23560]

Not placed at a step:
Member: threonine-phosphate decarboxylase (EC 4.1.1.81). Genes: C438_14866 (M0IZX9)
  O-phospho-L-threonine + H(+) = (R)-1-aminopropan-2-yl phosphate + CO2 [RHEA:11492]
Other members. Genes: cobD (C438_14886, M0IXR7), C438_06577 (M0JB79), C438_06572 (M0JBH8), C438_06622 (M0JEB4), cobQ (C438_03507, M0JEL5), C438_06627 (M0JF97)

Pathway: adenosylcobalamin biosynthesis (cofactor biosynthesis) in Haloferax denitrificans ATCC 35960.
